N(7)-methylguanine-tRNA biosynthesis in Microdochium bolleyi

Class: tRNA modification. Proteins placed by automatic annotation (unreviewed entries).

Member: tRNA (guanine(46)-N(7))-methyltransferase (EC 2.1.1.33). Genes: TRM8 (Micbo1qcDRAFT_153209, A0A136IN16)
  guanosine(46) in tRNA + S-adenosyl-L-methionine = N(7)-methylguanosine(46) in tRNA + S-adenosyl-L-homocysteine [RHEA:42708]
Other members. Genes: Micbo1qcDRAFT_157569 (A0A136JEI3)
